Pathway: Nitrogen metabolism - Cryptococcus neoformans var. grubii H99
KEGG pathway cng00910
Organism: Cryptococcus neoformans var. grubii H99 (Eukaryotes > Fungi > Basidiomycetes > Tremellomycetes)
Derived from the reference map by orthology, which does not show that the pathway is active here.
Only part of this genome's gene assignments is listed here.
Class: Metabolism > Energy metabolism

[Reactions]
- Ammonia => L-Glutamine. ATP + L-Glutamate + Ammonia <=> ADP + Orthophosphate + L-Glutamine (R00253, EC 6.3.1.2). Catalysed by glutamine synthetase: CNAG_00457, CNAG_00710.
- L-Glutamate <=> Ammonia. L-Glutamate + NAD+ + H2O <=> 2-Oxoglutarate + Ammonia + NADH + H+ (R00243, EC 1.4.1.2). Catalysed by glutamate dehydrogenase: CNAG_00879.
- L-Glutamate <=> Ammonia. L-Glutamate + NADP+ + H2O <=> 2-Oxoglutarate + Ammonia + NADPH + H+ (R00248, EC 1.4.1.4). Catalysed by glutamate dehydrogenase (NADP+): CNAG_01577.
- L-Glutamine => L-Glutamate. 2 L-Glutamate + NAD+ <=> L-Glutamine + 2-Oxoglutarate + NADH + H+ (R00093, EC 1.4.1.14). Catalysed by glutamate synthase (NADH): CNAG_04862.
- Nitrile => Ammonia. Nitrile + 2 H2O <=> Carboxylate + Ammonia (R00540, EC 3.5.5.1). Catalysed by nitrilase: CNAG_00507.
